phaeogem Halopteris paniculata, a genome-scale metabolic model of Halopteris paniculata: subsystems with one or two reactions (part 9 of 11)

L-cysteine degradation II
- 2-aminoprop-2-enoate -> 2-iminopropanoate in the cytosol. RXN-15124, no gene assigned.
- 2-iminopropanoate + H2O -> pyruvate + ammonium in the cytosol. RXN-15127, encoded by H_paniculata_contig10839_537_1.

protein O-[N-acetyl]-glucosylation
- UDP-N-acetyl-α-D-glucosamine + a [protein]-(L-serine/L-threonine) -> UDP + a [protein] N-acetyl-β-D-glucosaminy-(L-serine/L-threonine) + H+ in the cytosol. RXN-15205, encoded by (H_paniculata_contig21433_5641_1) or (H_paniculata_contig3743_9854_1) or (H_paniculata_contig5935_13569_1) or (H_paniculata_contig9468_17214_1) or (H_paniculata_contig11172_752_1) or (H_paniculata_contig13192_1998_1) or (H_paniculata_contig6458_14283_1) or (H_paniculata_contig18917_4726_1) or (H_paniculata_contig1188_1203_1) or (H_paniculata_contig13599_2221_1) or (H_paniculata_contig5925_13552_1) or (H_paniculata_contig7335_15303_1) or (H_paniculata_contig15271_3100_1) or (H_paniculata_contig11172_754_1) or (H_paniculata_contig5935_13568_1) or (H_paniculata_contig38133_10001_1) or (H_paniculata_contig21480_5657_1) or (H_paniculata_contig5935_13569_1 and H_paniculata_contig5935_13568_1) or (H_paniculata_contig41147_10600_1).

sphingomyelin metabolism
- an N-acyl-sphingosylphosphorylcholine + H2O -> a sphingosine ceramide + phosphocholine + H+ in the cytosol. Sphingomyelin cholinephosphohydrolase, encoded by (H_paniculata_contig10659_427_1) or (H_paniculata_contig8754_16678_1) or (H_paniculata_contig8754_16678_1 and H_paniculata_contig11384_885_1 and H_paniculata_contig10659_427_1).

sphingolipid biosynthesis (mammals)
- an N-acyl-sphingosylphosphorylcholine + H2O -> a sphingosine ceramide + phosphocholine + H+ in the cytosol. Sphingomyelin cholinephosphohydrolase, encoded by (H_paniculata_contig10659_427_1) or (H_paniculata_contig8754_16678_1) or (H_paniculata_contig8754_16678_1 and H_paniculata_contig11384_885_1 and H_paniculata_contig10659_427_1).

gliotoxin biosynthesis
- 3-benzyl-3,6 -bis(cysteinylglycine)- 6-(hydroxymethyl)-diketopiperazine + 2 H2O -> 3-benzyl-3,6 -bis(cysteinyl)- 6-(hydroxymethyl)-diketopiperazine + 2 glycine in the cytosol. RXN-15682, encoded by H_paniculata_contig313_8453_1.
- 3-benzyl-3,6 -dithio-6-(hydroxymethyl)-diketopiperazine + dioxygen -> 3-benzyl-3,6 -disulfide-6-(hydroxymethyl)-diketopiperazine + hydrogen peroxide in the cytosol. FAD-dependent 3-benzyl-3,6 -dithio-6-(hydroxymethyl)-diketopiperazine dithiol oxidase, encoded by (H_paniculata_contig8202_16228_1) or (H_paniculata_contig451_11349_1) or (H_paniculata_contig18725_4640_1) or (H_paniculata_contig1483_2873_1 and H_paniculata_contig40031_10382_1) or (H_paniculata_contig1925_4853_1) or (H_paniculata_contig1683_3830_1) or (H_paniculata_contig13974_2424_1) or (H_paniculata_contig13974_2423_1) or (H_paniculata_contig4237_10834_1) or (H_paniculata_contig8202_16228_1 and H_paniculata_contig18725_4640_1).

nitrate reduction IX (dissimilatory)
- a menaquinone + sn-glycerol 3-phosphate -> a menaquinol + glycerone phosphate in the cytosol. RXN-15740, encoded by (H_paniculata_contig72747_15247_1 and H_paniculata_contig1641_3663_1) or (H_paniculata_contig1641_3663_1) or (H_paniculata_contig896_16820_1) or (H_paniculata_contig18587_4590_1) or (H_paniculata_contig16588_3735_1 and H_paniculata_contig18587_4590_1) or (H_paniculata_contig52899_12672_1 and H_paniculata_contig39455_10251_1).

glycerol-3-phosphate to hydrogen peroxide electron transport
- a menaquinone + sn-glycerol 3-phosphate -> a menaquinol + glycerone phosphate in the cytosol. RXN-15740, encoded by (H_paniculata_contig72747_15247_1 and H_paniculata_contig1641_3663_1) or (H_paniculata_contig1641_3663_1) or (H_paniculata_contig896_16820_1) or (H_paniculata_contig18587_4590_1) or (H_paniculata_contig16588_3735_1 and H_paniculata_contig18587_4590_1) or (H_paniculata_contig52899_12672_1 and H_paniculata_contig39455_10251_1).

nitrate reduction I (denitrification)
- nitrite + a reduced cytochrome c551 + 2 H+ <-> an oxidized cytochrome c551 + nitric oxide + H2O in the extracellular. nitrite reductase (NO-forming), encoded by (H_paniculata_contig8933_16804_1) or (H_paniculata_contig588_13497_1) or (H_paniculata_contig2868_7818_1) or (H_paniculata_contig11839_1178_1).

starch degradation I
- a linear malto-oligosaccharide + H2O -> β-maltose in the cytosol. RXN-15909, encoded by (H_paniculata_contig2996_8131_1) or (H_paniculata_contig27855_7611_1) or (H_paniculata_contig27855_7611_1 and H_paniculata_contig3323_8908_1) or (H_paniculata_contig3323_8908_1).
- maltose + H2O -> 2 D-glucopyranose in the cytosol. alpha-D-Glucoside glucohydrolase, encoded by (H_paniculata_contig15903_3422_1) or (H_paniculata_contig15489_3209_1) or (H_paniculata_contig1797_4327_1) or (H_paniculata_contig15489_3208_1) or (H_paniculata_contig21288_5585_1).

phycoerythrobilin biosynthesis II
- (3Z)-phycoerythrobilin -> (3E)-phycoerythrobilin in the cytosol. RXN-15985, no gene assigned.
- protoheme + 3 dioxygen + 6 a reduced ferredoxin [iron-sulfur] cluster + 8 H+ -> (Z,Z)-biliverdin-IX α + Fe2+ + carbon monoxide + 6 an oxidized ferredoxin [iron-sulfur] cluster + 3 H2O in the cytosol. RXN-17523, encoded by H_paniculata_contig21476_5654_1.

stigma estolide biosynthesis
- 1-[18-hydroxyoeoyl]-2-[18-hydroxy-lioleoyl]-sn-glycerol 3-phosphate + H2O -> 1-[18-hydroxyoeoyl]-2-[18-hydroxy-linoleoyl]-sn-glycerol + phosphate in the cytosol. RXN-16121, encoded by (H_paniculata_contig7647_15643_1) or (H_paniculata_contig175_4143_1) or (H_paniculata_contig5644_13176_1) or (H_paniculata_contig665_14528_1) or (H_paniculata_contig15232_3084_1) or (H_paniculata_contig4296_10979_1) or (H_paniculata_contig4104_10577_1).

sulfide oxidation III (to sulfite)
- S-sulfinatoglutathione + H2O -> glutathione + sulfite + H+ in the cytosol. RXN-16574, no gene assigned.

sulfur oxidation I (aerobic)
- S-sulfinatoglutathione + H2O -> glutathione + sulfite + H+ in the cytosol. RXN-16574, no gene assigned.

protein N-glycosylation (Haloferax volcanii)
- ω-saturated C55 dolichol phosphate + GDP-α-D-mannose -> β-D-mannosyl-(C55 ω-saturated dolichyl phosphate) + GDP in the cytosol. dolichyl-phosphate beta-D-mannosyltransferase, encoded by (H_paniculata_contig941_17172_1) or (H_paniculata_contig1189_1207_1) or (H_paniculata_contig5445_12901_1).

L-cysteine biosynthesis II (tRNA-dependent)
- an L-cysteinyl-[tRNACys] + H2O -> L-cysteine + a tRNACys + H+ in the cytosol. RXN-16637, encoded by (H_paniculata_contig3821_10016_1) or (H_paniculata_contig6685_14573_1) or (H_paniculata_contig19139_4802_1) or (H_paniculata_contig3624_9607_1) or (H_paniculata_contig1022_162_1).

tRNA-uridine 2-thiolation (mammalian mitochondria)
- ATP + a reduced two electron carrier + a [3-mercaptopyruvate sulfurtransferase]-S-sulfanyl-L-cysteine + a 5-taurinomethyluridine in tRNA -> a 5-taurinomethyl-2-thiouridine in tRNA + a [3-mercaptopyruvate sulfurtransferase]-L-cysteine + AMP + diphosphate + an oxidized electron carrier + H+ in the cytosol. RXN-16821, encoded by (H_paniculata_contig394_10240_1) or (H_paniculata_contig73863_15357_1) or (H_paniculata_contig34798_9278_1).

geraniol biosynthesis (cytosol)
- geranyl diphosphate + H2O -> geranyl monophosphate + phosphate + H+ in the cytosol. RXN-17104, encoded by H_paniculata_contig1661_3746_1.

chlorophyll a degradation I
- epoxypheophorbide a + H2O -> red chlorophyll catabolite in the cytosol. RXN-17253, no gene assigned.

chlorophyll a degradation II
- epoxypheophorbide a + H2O -> red chlorophyll catabolite in the cytosol. RXN-17253, no gene assigned.

bacteriochlorophyll b biosynthesis
- bacteriochlorophyllide b + geranylgeranyl diphosphate + H+ -> geranylgeranyl bacteriochlorophyllide b + diphosphate in the cytosol. RXN-17480, encoded by H_paniculata_contig1013_109_1.

heme b biosynthesis IV (Gram-positive bacteria)
- coproporphyrin III + Fe2+ -> Fe-coproporphyrin III + 2 H+ in the cytosol. RXN-17518, encoded by H_paniculata_contig1588_3406_1.
- uroporphyrinogen-III + 4 H+ -> 4 CO2 + coproporphyrinogen III in the cytosol. Uroporphyrinogen-III carboxy-lyase, encoded by (H_paniculata_contig12230_1422_1) or (H_paniculata_contig380_9966_1) or (H_paniculata_contig8483_16467_1) or (H_paniculata_contig7561_15547_1).

phycocyanobilin biosynthesis
- protoheme + 3 dioxygen + 6 a reduced ferredoxin [iron-sulfur] cluster + 8 H+ -> (Z,Z)-biliverdin-IX α + Fe2+ + carbon monoxide + 6 an oxidized ferredoxin [iron-sulfur] cluster + 3 H2O in the cytosol. RXN-17523, encoded by H_paniculata_contig21476_5654_1.

phycoviolobilin biosynthesis
- protoheme + 3 dioxygen + 6 a reduced ferredoxin [iron-sulfur] cluster + 8 H+ -> (Z,Z)-biliverdin-IX α + Fe2+ + carbon monoxide + 6 an oxidized ferredoxin [iron-sulfur] cluster + 3 H2O in the cytosol. RXN-17523, encoded by H_paniculata_contig21476_5654_1.

heme degradation II
- protoheme + 3 dioxygen + 6 a reduced ferredoxin [iron-sulfur] cluster + 8 H+ -> (Z,Z)-biliverdin-IX α + Fe2+ + carbon monoxide + 6 an oxidized ferredoxin [iron-sulfur] cluster + 3 H2O in the cytosol. RXN-17523, encoded by H_paniculata_contig21476_5654_1.

acetone degradation I (to methylglyoxal)
- 1,1-dihydroxypropan-2-one -> methylglyoxal + H2O in the cytosol. RXN-17626, no gene assigned.

glyphosate degradation II
- glyphosate + dioxygen + H2O -> (aminomethyl)phosphonate + glyoxylate + hydrogen peroxide in the cytosol. RXN-17951, encoded by H_paniculata_contig1051_331_1.

lupulone and humulone biosynthesis
- ATP + 3-methylbutanoate + coenzyme A -> diphosphate + AMP + 3-methylbutanoyl-CoA in the cytosol. RXN-18446, encoded by H_paniculata_contig137_2280_1.

colupulone and cohumulone biosynthesis
- ATP + isobutanoate + coenzyme A -> diphosphate + AMP + isobutanoyl-CoA in the cytosol. RXN-18447, encoded by H_paniculata_contig137_2280_1.

adlupulone and adhumulone biosynthesis
- ATP + 2-methylbutanoate + coenzyme A -> diphosphate + AMP + (2S)-2-methylbutanoyl-CoA in the cytosol. RXN-18448, encoded by H_paniculata_contig137_2280_1.

nitrate reduction X (dissimilatory, periplasmic)
- a ubiquinol [cytosol] + 2 an oxidized [NapC protein] [extracellular] -> a ubiquinone [cytosol] + 2 H+ [extracellular] + 2 a reduced [NapC protein] [extracellular]. 1.10.2.2-RXN, encoded by (H_paniculata_contig3957_10277_1) or (H_paniculata_contig2103_5492_1) or (H_paniculata_contig5520_12999_1) or (H_paniculata_contig22362_5952_1) or (H_paniculata_contig59937_13655_1) or (H_paniculata_contig468_11652_1) or (H_paniculata_contig7879_15897_1).
- a ubiquinone + sn-glycerol 3-phosphate -> a ubiquinol + glycerone phosphate in the cytosol. sn-glycerol 3-phosphate:ubiquinone oxidoreductase, encoded by (H_paniculata_contig1641_3663_1) or (H_paniculata_contig18587_4590_1) or (H_paniculata_contig16588_3735_1 and H_paniculata_contig18587_4590_1) or (H_paniculata_contig52899_12672_1 and H_paniculata_contig39455_10251_1) or (H_paniculata_contig72747_15247_1 and H_paniculata_contig1641_3663_1) or (H_paniculata_contig896_16820_1).

D-erythronate degradation II
- D-erythronate + NAD+ -> 2-dehydro-D-erythronate + NADH + H+ in the cytosol. RXN-18591, encoded by H_paniculata_contig7100_15065_1.

formate to nitrite electron transfer
- a menaquinol [cytosol] + 2 an oxidized [NrfB protein] [extracellular] -> a menaquinone [cytosol] + 2 a reduced [NrfB protein] [extracellular] + 2 H+ [extracellular]. menaquinol-cytochrome c reductase, encoded by (H_paniculata_contig2103_5492_1) or (H_paniculata_contig3957_10277_1) or (H_paniculata_contig22362_5952_1) or (H_paniculata_contig59937_13655_1) or (H_paniculata_contig5520_12999_1) or (H_paniculata_contig468_11652_1) or (H_paniculata_contig7879_15897_1).

protein SAMPylation and SAMP-mediated thiolation
- a thiocarboxylated [SAMP] C-terminal glycine + a uridine34 in tRNA + ATP + H2O -> a [SAMP] C-terminal glycine + a 2-thiouridine34 in tRNA + AMP + diphosphate + 2 H+ in the cytosol. RXN-18693, encoded by (H_paniculata_contig34798_9278_1) or (H_paniculata_contig394_10240_1).
- cyclic pyranopterin phosphate + 2 a thiocarboxylated [SAMP] C-terminal glycine + H2O -> 2 a [SAMP] C-terminal glycine + molybdopterin + 4 H+ in the cytosol. RXN-18694, encoded by (H_paniculata_contig2949_8023_1) or (H_paniculata_contig310_8384_1).

protein NEDDylation
- an [E2 NEDD8-conjugating enzyme]-S-[NEDD8-protein]-yl-L-cysteine + a [cullin]-L-lysine -> an [E2 NEDD8-conjugating enzyme]-L-cysteine + a [cullin]-N6-[NEDD8-protein]-yl-L-lysine + H+ in the cytosol. RXN-18740, encoded by (H_paniculata_contig2861_7795_1) or (H_paniculata_contig29467_8020_1).
- an [E1 NEDD8-activating enzyme]-L-cysteine + a [NEDD8] C-terminal glycine + ATP -> an [E1 NEDD8-activating enzyme]-S-[NEDD8 protein]-yl-L-cysteine + AMP + diphosphate in the cytosol. NEDD8 activating enzyme, encoded by (H_paniculata_contig24642_6683_1) or (H_paniculata_contig4156_10675_1) or (H_paniculata_contig24642_6683_1 and H_paniculata_contig4156_10675_1) or (H_paniculata_contig4563_11441_1).

firefly bioluminescence
- 2 hydroquinone + dioxygen -> 2 1,4-benzoquinone + 2 H2O in the cytosol. Hydroquinone:oxygen oxidoreductase, encoded by (H_paniculata_contig1261_1635_1) or (H_paniculata_contig7150_15127_1) or (H_paniculata_contig11110_719_1).

nickel cofactor biosynthesis
- Ni2+ + pyridin-1-ium-3,5-bisthiocarboxylate mononucleotide -> pyridin-1-ium-3-thioamide-5-thiocarboxylate mononucleotide Ni pincer complex + 2 H+ in the cytosol. RXN-19051, encoded by H_paniculata_contig4153_10674_1.

flexixanthin biosynthesis
- 3,4-didehydrorhodopin -> myxocoxanthin in the cytosol. RXN-19178, encoded by H_paniculata_contig2138_5620_1 and H_paniculata_contig17284_4053_1.

adenosylcobalamin salvage from cobalamin
- 2 cob(II)alamin-[corrinoid adenosyltranferase] + a [reduced flavoprotein] -> 2 H+ + 2 cob(I)alamin-[corrinoid adenosyltranferase] + an [oxidized flavoprotein] in the cytosol. RXN-19334, no gene assigned.
- 2 cob(I)alamin + an [oxidized flavoprotein] + 2 H+ -> 2 cob(II)alamin + a [reduced flavoprotein] in the cytosol. RXN-19341, no gene assigned.

adenosylcobinamide-GDP salvage from cobinamide I
- a [reduced flavoprotein] + 2 [corrinoid adenosyltranferase]-cob(II)inamide -> an [oxidized flavoprotein] + 2 H+ + 2 [corrinoid adenosyltranferase]-cob(I)inamide in the cytosol. RXN-19338, no gene assigned.

adenosylcobinamideGDP salvage from cobinamide II
- a [reduced flavoprotein] + 2 [corrinoid adenosyltranferase]-cob(II)inamide -> an [oxidized flavoprotein] + 2 H+ + 2 [corrinoid adenosyltranferase]-cob(I)inamide in the cytosol. RXN-19338, no gene assigned.

ricinoleate biosynthesis
- a 1-acyl,2-oleoyl-sn-glycerol + CDP-choline -> a 1-acyl-2-oleoyl-sn-glycero-3-phosphocholine + CMP + H+ in the cytosol. diacylglycerol cholinephosphotransferase, encoded by (H_paniculata_contig73263_15295_1) or (H_paniculata_contig9179_16986_1).

petrobactin biosynthesis
- an apo-[aryl-carrier protein] + coenzyme A -> adenosine 3',5'-bisphosphate + H+ + a holo-[aryl-carrier protein] in the cytosol. holo-[acyl-carrier-protein] synthase, encoded by (H_paniculata_contig14372_2629_1) or (H_paniculata_contig3607_9577_1) or (H_paniculata_contig116_1032_1).

S-(6-hydroxy-4-methylhexan-4-yl)-L-cysteinylglycine degradation
- S-(6-hydroxy-4-methylhexan-4-yl)-L-cysteine + H2O -> 3-methyl-3-sulfanylhexan-1-ol + pyruvate + ammonium in the cytosol. RXN-19544, encoded by (H_paniculata_contig13026_1898_1) or (H_paniculata_contig3454_9219_1) or (H_paniculata_contig10129_107_1) or (H_paniculata_contig36468_9654_1) or (H_paniculata_contig6691_14583_1) or (H_paniculata_contig23541_6357_1).

ophthalmate biosynthesis
- L-glutamate + (S)-2-aminobutanoate + ATP -> γ-L-glutamyl-(S)-2-aminobutanoate + ADP + phosphate + H+ in the cytosol. RXN-20400, encoded by H_paniculata_contig2312_6221_1.
- glycine + γ-L-glutamyl-(S)-2-aminobutanoate + ATP -> phosphate + H+ + ophthalmate + ADP in the cytosol. RXN-20401, encoded by (H_paniculata_contig1115_737_1) or (H_paniculata_contig5333_12743_1).

bryostatin biosynthesis
- malonyl-CoA + a holo [BryU acyl-carrier protein] -> coenzyme A + a malonyl-[BryU acyl-carrier protein] in the cytosol. RXN-20481, encoded by H_paniculata_contig2374_6420_1.
- malonyl-CoA + a holo [BryP acyl-carrier protein] -> a malonyl-[BryP acyl-carrier protein] + coenzyme A in the cytosol. RXN-20482, encoded by H_paniculata_contig2374_6420_1.

pederin biosynthesis
- malonyl-CoA + a holo [PedD acyl-carrier protein] -> coenzyme A + a malonyl-[PedD acyl-carrier protein] in the cytosol. RXN-20490, encoded by H_paniculata_contig2374_6420_1.
- malonyl-CoA + a holo [PedN acyl-carrier protein] -> coenzyme A + a malonyl[PedN acyl-carrier protein] in the cytosol. RXN-20498, encoded by H_paniculata_contig2374_6420_1.

ceramide degradation by alpha-oxidation
- a (2'R)-2'-hydroxy-phytoceramide + H2O -> a phytosphingosine + a (2R)-2-hydroxy even numbered straight chain 2,3,4-saturated fatty acid in the cytosol. RXN-20504, encoded by H_paniculata_contig286_7790_1.

anandamide lipoxygenation
- anandamide + dioxygen -> (15S)-hydroperoxyanandamide in the cytosol. RXN-20575, encoded by H_paniculata_contig1018_145_1 and H_paniculata_contig2886_7868_1.

lipid IVA biosynthesis (P. putida)
- lipid A disaccharide (P. putida) + ATP -> lipid IVA (P. putida) + ADP + H+ in the cytosol. RXN-20784, encoded by H_paniculata_contig26037_7107_1.

fructosyllysine and glucosyllysine metabolism
- keto-D-fructose + L-lysine -> N6-(D-glucosyl)-L-lysine + H2O in the cytosol. RXN-20900, no gene assigned.

arsenite methylation (bacterial)
- arsenous acid + 3 glutathione -> arsenic triglutathione + 3 H2O in the cytosol. RXN-21019, no gene assigned.

chlorophyll a2 biosynthesis
- H+ + chlorophyllide a2 + phytyl diphosphate <-> chlorophyll a2 + diphosphate in the cytosol. RXN-21286, encoded by H_paniculata_contig1013_109_1.

chlorophyll b2 biosynthesis
- chlorophyllide b2 + phytyl diphosphate + 2 H+ -> chlorophyll b2 + diphosphate in the cytosol. RXN-21291, encoded by (H_paniculata_contig1013_109_1) or (H_paniculata_contig1142_917_1).

L-ascorbate degradation V
- dehydroascorbate + H2O -> 2,3-didehydro-L-gulonate in the cytosol. L-Dehydroascorbate lactonohydrolase, no gene assigned.

bis(guanylyl molybdopterin) cofactor sulfurylation
- L-cysteine + a [bis(guanylyl molybdopterin) cofactor chaperone]-L-cysteine -> L-alanine + a [bis(guanylyl molybdopterin) cofactor chaperone]-S-sulfanyl-L-cysteine in the cytosol. IscS, encoded by (H_paniculata_contig47400_11779_1) or (H_paniculata_contig21616_5704_1 and H_paniculata_contig33625_8999_1) or (H_paniculata_contig13155_1974_1) or (H_paniculata_contig7005_14957_1) or (H_paniculata_contig7005_14957_1 and H_paniculata_contig13155_1974_1) or (H_paniculata_contig21616_5704_1) or (H_paniculata_contig29973_8134_1) or (H_paniculata_contig5057_12322_1) or (H_paniculata_contig8111_16132_1).

acrylate degradation II
- coenzyme A + acrylate + ATP -> acryloyl-CoA + diphosphate + AMP in the cytosol. RXN-21753, encoded by (H_paniculata_contig9174_16984_1) or (H_paniculata_contig19288_4866_1 and H_paniculata_contig14177_2535_1).

valproate beta-oxidation
- valproyl-CoA + an oxidized electron-transfer flavoprotein + H+ -> (2E)-2-propylpent-2-enoyl-CoA + a reduced electron-transfer flavoprotein in the cytosol. RXN-21765, encoded by H_paniculata_contig7722_15745_1.

mitochondrial L-carnitine shuttle
- an O-(long-chain-acyl)-L-carnitine + coenzyme A -> a long-chain fatty acyl-CoA + L-carnitine in the cytosol. RXN-21778, encoded by (H_paniculata_contig3556_9447_1) or (H_paniculata_contig7195_15171_1) or (H_paniculata_contig3524_9386_1) or (H_paniculata_contig34040_9096_1 and H_paniculata_contig7860_15882_1) or (H_paniculata_contig3524_9386_1 and H_paniculata_contig7195_15171_1) or (H_paniculata_contig7860_15882_1).
- a long-chain fatty acyl-CoA + L-carnitine -> an O-(long-chain-acyl)-L-carnitine + coenzyme A in the cytosol. RXN-9918, encoded by (H_paniculata_contig3556_9447_1) or (H_paniculata_contig7195_15171_1) or (H_paniculata_contig34040_9096_1 and H_paniculata_contig7860_15882_1) or (H_paniculata_contig3524_9386_1) or (H_paniculata_contig3524_9386_1 and H_paniculata_contig7195_15171_1) or (H_paniculata_contig7860_15882_1).

Salmonella enterica serotype O:13 O antigen biosynthesis
- UDP-α-D-galactose + α-D-GalNAc-(1→3)-α-D-GlcNAc-PP-Und -> UDP + β-D-Gal-(1→3)-α-D-GalNAc-(1→3)-α-D-GlcNAc-PP-Und + H+ in the cytosol. glycoprotein-N-acetylgalactosamine 3-beta-galactosyltransferase, encoded by (H_paniculata_contig4261_10893_1) or (H_paniculata_contig26315_7187_1) or (H_paniculata_contig1195_1239_1) or (H_paniculata_contig5425_12874_1).

lipid IVA biosynthesis (P. gingivalis)
- lipid A disaccharide (P. gingivalis) + ATP -> lipid IVA (P. gingivalis) + ADP + H+ in the cytosol. RXN-22238, encoded by H_paniculata_contig26037_7107_1.

lipid IVA biosynthesis (generic)
- a lipid A disaccharide + ATP -> ADP + H+ + a lipid IVA in the cytosol. RXN-22485, encoded by H_paniculata_contig26037_7107_1.

dZTP biosynthesis
- 2-amino-2'-deoxy-N6-[(2S)-succino]adenylate -> dZMP + fumarate in the cytosol. RXN-22497, encoded by (H_paniculata_contig15490_3210_1) or (H_paniculata_contig256_6968_1).
- ATP + dZMP -> dZDP + ADP in the cytosol. RXN-22498, encoded by (H_paniculata_contig11278_817_1) or (H_paniculata_contig18585_4589_1) or (H_paniculata_contig6202_13939_1).

S-(2-succinyl)-L-cysteine degradation
- L-cysteine + fumarate -> S-(2-succinyl)-L-cysteine in the cytosol. RXN-22606, no gene assigned.

(3R)-N-[(2S)-1-hydroxy-6-[(3R)-3-isocyanobutanamido]hexan-2-yl]-3-isocyanobutanamide biosynthesis
- crotonate + a soluble [acyl-carrier protein] + ATP -> a crotonyl-[acp] + AMP + diphosphate in the cytosol. medium-chain fatty acid-CoA ligase, encoded by (H_paniculata_contig7214_15192_1 and H_paniculata_contig62086_13948_1) or (H_paniculata_contig24685_6690_1 and H_paniculata_contig62086_13948_1 and H_paniculata_contig16108_3532_1 and H_paniculata_contig12167_1374_1 and H_paniculata_contig7214_15192_1 and H_paniculata_contig15933_3438_1).
- (3R)-3-isocyanylbutanoate + a soluble [acyl-carrier protein] + ATP -> a (3R)-3-isocyanylbutanoyl-[acp] + AMP + diphosphate in the cytosol. medium-chain fatty acid-CoA ligase, encoded by (H_paniculata_contig7214_15192_1 and H_paniculata_contig62086_13948_1) or (H_paniculata_contig24685_6690_1 and H_paniculata_contig62086_13948_1 and H_paniculata_contig16108_3532_1 and H_paniculata_contig12167_1374_1 and H_paniculata_contig7214_15192_1 and H_paniculata_contig15933_3438_1).

tRNA-uridine 2-thiolation and selenation (bacteria)
- L-cysteine + a [TusA]-L-cysteine -> L-alanine + a [TusA sulfur-carrier protein]-S-sulfanyl-L-cysteine in the cytosol. RXN-22700, encoded by (H_paniculata_contig47400_11779_1) or (H_paniculata_contig7005_14957_1 and H_paniculata_contig13155_1974_1) or (H_paniculata_contig21616_5704_1 and H_paniculata_contig33625_8999_1) or (H_paniculata_contig13155_1974_1) or (H_paniculata_contig7005_14957_1) or (H_paniculata_contig29973_8134_1) or (H_paniculata_contig5057_12322_1) or (H_paniculata_contig8111_16132_1) or (H_paniculata_contig21616_5704_1).
- a [tRNA-uridine 2-sulfurtransferase]-S-sulfanyl-L-cysteine + ATP + a reduced two electron carrier + a uridine34 in tRNA -> AMP + an oxidized electron carrier + a 2-thiouridine34 in tRNA + a [tRNA-uridine 2-sulfurtransferase]-L-cysteine + diphosphate + H+ in the cytosol. RXN0-2023, encoded by (H_paniculata_contig34798_9278_1) or (H_paniculata_contig394_10240_1).

propanoyl-CoA degradation II
- 3-oxopropanoate + coenzyme A + NAD+ -> acetyl-CoA + CO2 + NADH in the cytosol. 3-Oxopropanoate:NAD+ oxidoreductase (decarboxylating,, encoded by (H_paniculata_contig1195_1240_1) or (H_paniculata_contig7041_15001_1 and H_paniculata_contig309_8361_1) or (H_paniculata_contig2999_8137_1) or (H_paniculata_contig7041_15001_1) or (H_paniculata_contig44925_11308_1 and H_paniculata_contig18825_4688_1 and H_paniculata_contig38362_10048_1 and H_paniculata_contig1230_1459_1 and H_paniculata_contig53823_12812_1 and H_paniculata_contig15061_3006_1 and H_paniculata_contig6013_13690_1 and H_paniculata_contig46611_11617_1) or (H_paniculata_contig7936_15965_1) or (H_paniculata_contig309_8362_1 and H_paniculata_contig7041_15001_1 and H_paniculata_contig309_8361_1) or (H_paniculata_contig28878_7872_1 and H_paniculata_contig17973_4329_1 and H_paniculata_contig13855_2363_1 and H_paniculata_contig32434_8728_1 and H_paniculata_contig40631_10499_1) or (H_paniculata_contig309_8361_1) or (H_paniculata_contig654_14394_1).
- 3-hydroxypropanoyl-CoA + H2O -> H+ + 3-hydroxypropanoate + coenzyme A in the cytosol. rxn02261, encoded by (H_paniculata_contig2627_7171_1) or (H_paniculata_contig1789_4295_1).

beta-alanine degradation I
- 3-oxopropanoate + coenzyme A + NAD+ -> acetyl-CoA + CO2 + NADH in the cytosol. 3-Oxopropanoate:NAD+ oxidoreductase (decarboxylating,, encoded by (H_paniculata_contig1195_1240_1) or (H_paniculata_contig7041_15001_1 and H_paniculata_contig309_8361_1) or (H_paniculata_contig2999_8137_1) or (H_paniculata_contig7041_15001_1) or (H_paniculata_contig44925_11308_1 and H_paniculata_contig18825_4688_1 and H_paniculata_contig38362_10048_1 and H_paniculata_contig1230_1459_1 and H_paniculata_contig53823_12812_1 and H_paniculata_contig15061_3006_1 and H_paniculata_contig6013_13690_1 and H_paniculata_contig46611_11617_1) or (H_paniculata_contig7936_15965_1) or (H_paniculata_contig309_8362_1 and H_paniculata_contig7041_15001_1 and H_paniculata_contig309_8361_1) or (H_paniculata_contig28878_7872_1 and H_paniculata_contig17973_4329_1 and H_paniculata_contig13855_2363_1 and H_paniculata_contig32434_8728_1 and H_paniculata_contig40631_10499_1) or (H_paniculata_contig309_8361_1) or (H_paniculata_contig654_14394_1).

beta-alanine degradation II
- 3-oxopropanoate + coenzyme A + NAD+ -> acetyl-CoA + CO2 + NADH in the cytosol. 3-Oxopropanoate:NAD+ oxidoreductase (decarboxylating,, encoded by (H_paniculata_contig1195_1240_1) or (H_paniculata_contig7041_15001_1 and H_paniculata_contig309_8361_1) or (H_paniculata_contig2999_8137_1) or (H_paniculata_contig7041_15001_1) or (H_paniculata_contig44925_11308_1 and H_paniculata_contig18825_4688_1 and H_paniculata_contig38362_10048_1 and H_paniculata_contig1230_1459_1 and H_paniculata_contig53823_12812_1 and H_paniculata_contig15061_3006_1 and H_paniculata_contig6013_13690_1 and H_paniculata_contig46611_11617_1) or (H_paniculata_contig7936_15965_1) or (H_paniculata_contig309_8362_1 and H_paniculata_contig7041_15001_1 and H_paniculata_contig309_8361_1) or (H_paniculata_contig28878_7872_1 and H_paniculata_contig17973_4329_1 and H_paniculata_contig13855_2363_1 and H_paniculata_contig32434_8728_1 and H_paniculata_contig40631_10499_1) or (H_paniculata_contig309_8361_1) or (H_paniculata_contig654_14394_1).

isoflavonoid biosynthesis I
- isoliquiritigenin -> (2S)-liquiritigenin in the cytosol. flavanone lyase (decyclizing), encoded by (H_paniculata_contig7712_15733_1) or (H_paniculata_contig14427_2658_1) or (H_paniculata_contig11760_1126_1).

echinatin biosynthesis
- isoliquiritigenin -> (2S)-liquiritigenin in the cytosol. flavanone lyase (decyclizing), encoded by (H_paniculata_contig7712_15733_1) or (H_paniculata_contig14427_2658_1) or (H_paniculata_contig11760_1126_1).

canavanine degradation
- L-canavanine + H2O -> H+ + L-canaline + urea in the cytosol. RXN-34, encoded by (H_paniculata_contig6278_14040_1) or (H_paniculata_contig5697_13240_1).

ammonia oxidation III
- pyruvate + hydroxylamine -> pyruvic oxime + H2O in the cytosol. RXN-3482, no gene assigned.

glutamate removal from folates
- a tetrahydrofolate + H2O -> L-glutamate + 5,6,7,8-tetrahydrofolate in the cytosol. Folatepolyglutamate(n), encoded by H_paniculata_contig242_6551_1.

alkane oxidation
- a long-chain fatty alcohol + dioxygen -> a long-chain fatty aldehyde + hydrogen peroxide in the cytosol. RXN-4444, encoded by (H_paniculata_contig696_14898_1) or (H_paniculata_contig1261_1634_1).

chlorophyll a biosynthesis II
- chlorophyllide a2 + NADPH + H+ -> chlorophyllide a + NADP+ in the cytosol. chlorophyllide-a:NADP+ oxidoreductase, encoded by H_paniculata_contig422_10810_1.
- H+ + chlorophyllide a + geranylgeranyl diphosphate -> geranylgeranyl chlorophyll a + diphosphate in the cytosol. RXN-7663, encoded by (H_paniculata_contig1013_109_1) or (H_paniculata_contig1142_917_1).

chlorophyll a biosynthesis I
- chlorophyllide a2 + NADPH + H+ -> chlorophyllide a + NADP+ in the cytosol. chlorophyllide-a:NADP+ oxidoreductase, encoded by H_paniculata_contig422_10810_1.
- chlorophyllide a + phytyl diphosphate + H+ <-> chlorophyll a + diphosphate in the cytosol. chlorophyllide-a:phytyl-diphosphate phytyltransferase, encoded by H_paniculata_contig1013_109_1.

bacteriochlorophyll e biosynthesis
- chlorophyllide a2 + NADPH + H+ -> chlorophyllide a + NADP+ in the cytosol. chlorophyllide-a:NADP+ oxidoreductase, encoded by H_paniculata_contig422_10810_1.

bacteriochlorophyll c biosynthesis
- chlorophyllide a2 + NADPH + H+ -> chlorophyllide a + NADP+ in the cytosol. chlorophyllide-a:NADP+ oxidoreductase, encoded by H_paniculata_contig422_10810_1.

bacteriochlorophyll a biosynthesis
- chlorophyllide a2 + NADPH + H+ -> chlorophyllide a + NADP+ in the cytosol. chlorophyllide-a:NADP+ oxidoreductase, encoded by H_paniculata_contig422_10810_1.
- bacteriochlorophyllide a + geranylgeranyl diphosphate + H+ -> geranylgeranyl bacteriochlorophyllide a + diphosphate in the cytosol. RXN-8788, encoded by H_paniculata_contig1013_109_1.

bacteriochlorophyll d biosynthesis
- chlorophyllide a2 + NADPH + H+ -> chlorophyllide a + NADP+ in the cytosol. chlorophyllide-a:NADP+ oxidoreductase, encoded by H_paniculata_contig422_10810_1.

diacylglycerol biosynthesis (PUFA enrichment in oilseed)
- a 1,2-diacyl-sn-glycerol + CDP-choline <-> a phosphatidylcholine + CMP + H+ in the cytosol. diacylglycerol cholinephosphotransferase, encoded by (H_paniculata_contig73263_15295_1) or (H_paniculata_contig9179_16986_1).

phosphatidylcholine resynthesis via glycerophosphocholine
- a 1,2-diacyl-sn-glycerol + CDP-choline <-> a phosphatidylcholine + CMP + H+ in the cytosol. diacylglycerol cholinephosphotransferase, encoded by (H_paniculata_contig73263_15295_1) or (H_paniculata_contig9179_16986_1).

NAD salvage pathway III (to nicotinamide riboside)
- β-nicotinamide D-ribonucleotide + H2O -> 1-(β-D ribofuranosyl)nicotinamide + phosphate in the cytosol. Nicotinamide ribonucleotide phosphohydrolase, encoded by (H_paniculata_contig12425_1522_1) or (H_paniculata_contig1372_2290_1) or (H_paniculata_contig8011_16038_1) or (H_paniculata_contig4180_10733_1) or (H_paniculata_contig5253_12627_1).

acrylate degradation
- 3-hydroxypropanoyl-CoA + H2O -> H+ + 3-hydroxypropanoate + coenzyme A in the cytosol. rxn02261, encoded by (H_paniculata_contig2627_7171_1) or (H_paniculata_contig1789_4295_1).
- 3-oxopropanoate + coenzyme A + NAD(P)+ -> acetyl-CoA + CO2 + NAD(P)H in the cytosol. 3-Oxopropanoate:NAD+ oxidoreductase (decarboxylating,, encoded by (H_paniculata_contig1195_1240_1) or (H_paniculata_contig2999_8137_1) or (H_paniculata_contig7041_15001_1 and H_paniculata_contig309_8361_1) or (H_paniculata_contig7041_15001_1) or (H_paniculata_contig44925_11308_1 and H_paniculata_contig18825_4688_1 and H_paniculata_contig38362_10048_1 and H_paniculata_contig1230_1459_1 and H_paniculata_contig53823_12812_1 and H_paniculata_contig15061_3006_1 and H_paniculata_contig6013_13690_1 and H_paniculata_contig46611_11617_1) or (H_paniculata_contig7936_15965_1) or (H_paniculata_contig309_8362_1 and H_paniculata_contig7041_15001_1 and H_paniculata_contig309_8361_1) or (H_paniculata_contig28878_7872_1 and H_paniculata_contig17973_4329_1 and H_paniculata_contig13855_2363_1 and H_paniculata_contig32434_8728_1 and H_paniculata_contig40631_10499_1) or (H_paniculata_contig309_8361_1) or (H_paniculata_contig654_14394_1).

putrescine degradation IV
- 4-aminobutanal <-> 1-pyrroline + H2O in the cytosol. rxn05118, no gene assigned.

L-asparagine degradation II
- 2-oxosuccinamate + H2O -> oxaloacetate + ammonium in the cytosol. 2-Oxosuccinamate amidohydrolase, encoded by (H_paniculata_contig2642_7214_1) or (H_paniculata_contig7112_15085_1) or (H_paniculata_contig7084_15044_1).

benzoate biosynthesis I (CoA-dependent, beta-oxidative)
- benzoyl-CoA + benzyl alcohol -> benzylbenzoate + coenzyme A in the cytosol. benzoyl-CoA:benzyl alcohol O-benzoyltransferase, encoded by H_paniculata_contig17323_4073_1.

volatile esters biosynthesis (during fruit ripening)
- benzoyl-CoA + benzyl alcohol -> benzylbenzoate + coenzyme A in the cytosol. benzoyl-CoA:benzyl alcohol O-benzoyltransferase, encoded by H_paniculata_contig17323_4073_1.

salicortin biosynthesis
- benzoyl-CoA + benzyl alcohol -> benzylbenzoate + coenzyme A in the cytosol. benzoyl-CoA:benzyl alcohol O-benzoyltransferase, encoded by H_paniculata_contig17323_4073_1.

volatile benzenoid biosynthesis I (ester formation)
- benzoyl-CoA + benzyl alcohol -> benzylbenzoate + coenzyme A in the cytosol. benzoyl-CoA:benzyl alcohol O-benzoyltransferase, encoded by H_paniculata_contig17323_4073_1.

abscisic acid biosynthesis
- 9'-cis-neoxanthin + dioxygen -> 2-cis,4-trans-xanthoxin + (3S,5R,6R)-3,5-dihydroxy-6,7-didehydro-5,6-dihydro-12'-apo-β-caroten-12'-al in the cytosol. 9-cis-epoxycarotenoid dioxygenase, encoded by H_paniculata_contig7222_15199_1.

sterculate biosynthesis
- S-adenosyl-L-methionine + a [phospholipid]-oleate -> a [phospholipid]-9,10-methyleneoctadecanoate + S-adenosyl-L-homocysteine + H+ in the cytosol. RXN-7421, encoded by (H_paniculata_contig28895_7878_1) or (H_paniculata_contig1730_4065_1).

trehalose biosynthesis II
- ADP-α-D-glucose + D-glucopyranose 6-phosphate -> α,α-trehalose 6-phosphate + ADP + H+ in the cytosol. RXN-761, encoded by (H_paniculata_contig5383_12813_1) or (H_paniculata_contig5300_12697_1) or (H_paniculata_contig8910_16791_1) or (H_paniculata_contig1415_2527_1).
- α,α-trehalose 6-phosphate + H2O -> phosphate + α,α-trehalose in the cytosol. Trehalose-6-phosphate phosphohydrolase, encoded by (H_paniculata_contig485_11967_1) or (H_paniculata_contig1415_2527_1) or (H_paniculata_contig8910_16791_1) or (H_paniculata_contig5383_12813_1) or (H_paniculata_contig265_7235_1) or (H_paniculata_contig5300_12697_1) or (H_paniculata_contig6026_13699_1) or (H_paniculata_contig2808_7670_1) or (H_paniculata_contig14183_2540_1) or (H_paniculata_contig4098_10556_1) or (H_paniculata_contig3790_9945_1) or (H_paniculata_contig10155_129_1).

pinobanksin biosynthesis
- pinocembrin chalcone -> H+ + (2S)-pinocembrin in the cytosol. flavanone lyase (decyclizing), encoded by (H_paniculata_contig7712_15733_1) or (H_paniculata_contig14427_2658_1) or (H_paniculata_contig11760_1126_1).

chlorophyll cycle
- chlorophyllide b + phytyl diphosphate + 2 H+ -> diphosphate + chlorophyll b in the cytosol. RXN-7674, encoded by H_paniculata_contig1013_109_1.
- chlorophyllide a + phytyl diphosphate + H+ <-> chlorophyll a + diphosphate in the cytosol. chlorophyllide-a:phytyl-diphosphate phytyltransferase, encoded by H_paniculata_contig1013_109_1.

L-ascorbate biosynthesis II (L-gulose pathway)
- GDP-α-D-mannose -> GDP-β-L-gulose in the cytosol. rxn07487, encoded by (H_paniculata_contig3838_10052_1) or (H_paniculata_contig6237_13987_1).

GDP-L-galactose biosynthesis
- GDP-α-D-mannose -> GDP-β-L-galactose in the cytosol. GDPmannose 3,5-epimerase, encoded by (H_paniculata_contig6237_13987_1) or (H_paniculata_contig3838_10052_1).

extended VTC2 cycle
- GDP-α-D-mannose -> GDP-β-L-galactose in the cytosol. GDPmannose 3,5-epimerase, encoded by (H_paniculata_contig6237_13987_1) or (H_paniculata_contig3838_10052_1).

VTC2 cycle
- GDP-α-D-mannose -> GDP-β-L-galactose in the cytosol. GDPmannose 3,5-epimerase, encoded by (H_paniculata_contig6237_13987_1) or (H_paniculata_contig3838_10052_1).

acyl-[acyl-carrier protein] thioesterase pathway
- a fatty acyl-[acyl-carrier protein] + H2O -> a fatty acid + a soluble [acyl-carrier protein] + H+ in the cytosol. RXN-7902, encoded by (H_paniculata_contig3208_8637_1) or (H_paniculata_contig15916_3427_1) or (H_paniculata_contig41706_10716_1 and H_paniculata_contig15916_3427_1).

alkane biosynthesis II
- a long-chain fatty acid + coenzyme A + ATP -> a long-chain fatty acyl-CoA + diphosphate + AMP in the cytosol. Palmitate:CoA ligase (AMP-forming), encoded by (H_paniculata_contig9154_16969_1 and H_paniculata_contig6873_14790_1) or (H_paniculata_contig15566_3247_1) or (H_paniculata_contig5416_12862_1) or (H_paniculata_contig14418_2654_1) or (H_paniculata_contig3474_9263_1) or (H_paniculata_contig13173_1987_1) or (H_paniculata_contig15933_3438_1) or (H_paniculata_contig14418_2654_1 and H_paniculata_contig13173_1987_1) or (H_paniculata_contig3474_9263_1 and H_paniculata_contig14791_2859_1) or (H_paniculata_contig1798_4331_1) or (H_paniculata_contig7214_15192_1 and H_paniculata_contig62086_13948_1) or (H_paniculata_contig5520_12999_1) or (H_paniculata_contig9154_16969_1) or (H_paniculata_contig12167_1374_1 and H_paniculata_contig24685_6690_1) or (H_paniculata_contig6873_14790_1) or (H_paniculata_contig24685_6690_1 and H_paniculata_contig62086_13948_1 and H_paniculata_contig16108_3532_1 and H_paniculata_contig12167_1374_1 and H_paniculata_contig7214_15192_1 and H_paniculata_contig15933_3438_1) or (H_paniculata_contig245_6639_1).